1,4-dihydroxy-2-naphthoate biosynthesis in Leifsonia xyli subsp. cynodontis DSM 46306

Class: Quinol/quinone metabolism. Proteins placed by automatic annotation (unreviewed entries).

Sub-pathway: 1,4-dihydroxy-2-naphthoate from chorismate
Step 2 of 7: 2-succinyl-5-enolpyruvyl-6-hydroxy-3-cyclohexene-1-carboxylic-acid synthase (EC 2.2.1.9). Genes: menD (O159_26360, U3P9N6)
  isochorismate + 2-oxoglutarate + H(+) = 5-enolpyruvoyl-6-hydroxy-2-succinyl-cyclohex-3-ene-1-carboxylate + CO2 [RHEA:25593]
Step 4 of 7: o-succinylbenzoate synthase (EC 4.2.1.113). Genes: menC (O159_26420, U3PCQ8)
  (1R,6R)-6-hydroxy-2-succinyl-cyclohexa-2,4-diene-1-carboxylate = 2-succinylbenzoate + H2O [RHEA:10196]
Step 6 of 7: 1,4-dihydroxy-2-naphthoyl-CoA synthase (EC 4.1.3.36). Genes: menB (O159_26410, U3P9N8)
  2-succinylbenzoyl-CoA + H(+) = 1,4-dihydroxy-2-naphthoyl-CoA + H2O [RHEA:26562]
